Glutamine biosynthesis in Salinispira pacifica L21-RPul-D2

Genome GCF_000507245.1 (Spirochaetota); 6 of 6 orthologous groups present.

- GdhA, Glutamate dehydrogenase (COG0334; EC 1.4.1.2;EC 1.4.1.4): L21SP2_RS13720 (WP_024269160.1, 447 aa)
- GlnA, Glutamine synthetase (COG0174; EC 6.3.1.2): L21SP2_RS01105 (WP_024266608.1, 467 aa)
- GltB1, Glutamate synthase domain 1 (COG0067; EC 1.4.1.13): L21SP2_RS06715 (WP_024267751.1, 1521 aa)
- GltB2, Glutamate synthase domain 2 (COG0069; EC 1.4.1.13): L21SP2_RS06715 (WP_024267751.1, 1521 aa)
- GltB3, Glutamate synthase domain 3 (COG0070; EC 1.4.1.13): L21SP2_RS06715 (WP_024267751.1, 1521 aa)
- GltD, NADPH-dependent glutamate synthase small chain (COG0493; EC 1.4.1.13): L21SP2_RS06720 (WP_024267752.1, 488 aa), L21SP2_RS09285 (WP_041402669.1, 682 aa)
